GMP biosynthesis in Pontimicrobium aquaticum

Class: Purine metabolism. Proteins placed by automatic annotation (unreviewed entries).

Sub-pathway: GMP from XMP (L-Gln route)
Step 1 of 1: GMP synthase (glutamine-hydrolyzing) (EC 6.3.5.2). Genes: guaA (E5167_06535, A0A4U0EWH9)
  XMP + L-glutamine + ATP + H2O = GMP + L-glutamate + AMP + diphosphate + 2 H(+) [RHEA:11680]
